Aminosugar metabolism in Haemophilus influenzae 477
Subsystem of AGORA2 Haemophilus influenzae 477, a genome-scale metabolic model of Haemophilus influenzae 477, version 2.01. It holds 11 reactions and 12 genes.
Reactions are grouped by the subsystem they have in other AGORA2 strains.

reaction | equation | compartment | EC | gene rule | PMID
ACNML: N-Acetylneuraminate lyase | N-acetylneuraminate -> N-acetyl-D-mannosamine + Pyruvate | cytoplasm | 4.1.3.3 | Haemophilus_influenzae_477__.RAST.CDS.1161 | -
AMANK: N-Acetyl-D-Mannosamine Kinase | N-acetyl-D-mannosamine + ATP -> N-acetyl-D-mannosamine 6-phosphate(2-) + ADP + H+ | cytoplasm | 2.7.1.60 | Haemophilus_influenzae_477__.RAST.CDS.1163 | -
AMANAPEr: N-acetylmannosamine 6-phosphate epimerase | N-acetyl-D-mannosamine 6-phosphate(2-) <-> N-acetyl-D-glucosamine 6-phosphate(2-) | cytoplasm | 5.1.3.9 | Haemophilus_influenzae_477__.RAST.CDS.1164 | -
AGDC: N-Acetylglucosamine-6-Phosphate Deacetylase | N-acetyl-D-glucosamine 6-phosphate(2-) + H2O -> Acetate + D-Glucosamine 6-phosphate | cytoplasm | 3.5.1.25 | Haemophilus_influenzae_477__.RAST.CDS.1158 | -
G6PDA: Glucosamine-6-Phosphate Deaminase | D-Glucosamine 6-phosphate + H2O -> D-Fructose 6-phosphate + Ammonium | cytoplasm | 3.5.99.6 | Haemophilus_influenzae_477__.RAST.CDS.1159 or Haemophilus_influenzae_477__.RAST.CDS.1160 | -
GF6PTA: Glutamine-Fructose-6-Phosphate Transaminase | D-Fructose 6-phosphate + L-glutamine -> D-Glucosamine 6-phosphate + L-glutamate | cytoplasm | 2.6.1.16 | Haemophilus_influenzae_477__.RAST.CDS.1525 | -
CMPSAS: CMP Sialic Acid Synthase | N-acetylneuraminate + CTP -> CMP-N-acetyl-beta-neuraminate(2-) + Diphosphate | cytoplasm | 2.7.7.43 | Haemophilus_influenzae_477__.RAST.CDS.391 | -
UAGDP: UDP-N-Acetylglucosamine Diphosphorylase | N-Acetyl-D-glucosamine 1-phosphate + H+ + UTP -> Diphosphate + UDP-N-acetyl-alpha-D-glucosamine(2-) | cytoplasm | 2.7.7.23 | Haemophilus_influenzae_477__.RAST.CDS.1719 and Haemophilus_influenzae_477__.RAST.CDS.1719 | -
UAG4E: UDP-N-Acetylglucosamine 4-Epimerase | UDP-N-acetyl-alpha-D-glucosamine(2-) <-> UDP-N-acetyl-D-galactosamine(2-) | cytoplasm | 5.1.3.7 | Haemophilus_influenzae_477__.RAST.CDS.1377 | -
UAGAAT: UDP-N-acetylglucosamine acyltransferase | (R)-3-Hydroxytetradecanoyl-[acyl-carrier protein] + UDP-N-acetyl-alpha-D-glucosamine(2-) <-> acyl carrier protein + UDP-3-O-(3-hydroxytetradecanoyl)-N-acetylglucosamine | cytoplasm | 2.3.1.129 | Haemophilus_influenzae_477__.RAST.CDS.685 | -
UAGCVT_r: UDP-N-acetylglucosamine 1-carboxyvinyltransferase (EC 2.5.1.7) | Phosphoenolpyruvate + UDP-N-acetyl-alpha-D-glucosamine(2-) <-> phosphate + UDP-N-acetyl-3-O-(1-carboxyvinyl)-D-glucosamine | cytoplasm | 2.5.1.7 | Haemophilus_influenzae_477__.RAST.CDS.665 | -